Pathway: Ribosome biogenesis in eukaryotes - Pengzhenrongella phosphoraccumulans
KEGG pathway pphp03008
Organism: Pengzhenrongella phosphoraccumulans (Prokaryotes > Bacteria > Actinomycetota > Pengzhenrongella)
Projected from a reference pathway through KEGG orthologs, so not all of it need apply to this organism.
Class: Genetic Information Processing > Translation

## Genes
- rnc (VTA80_03795): (GenBank) ribonuclease III [K03685; EC 3.1.26.3]
- orn (VTA80_15895): (GenBank) oligoribonuclease [K13288; EC 3.1.-.-]
